cholesterol biosynthesis II (via 24,25-dihydrolanosterol) in Undaria pinnatifida
Subsystem of phaeogem Undaria pinnatifida, a genome-scale metabolic model of Undaria pinnatifida. It holds 6 reactions and 9 genes.

- lathosterol + 2 a ferrocytochrome b5 + dioxygen + 2 H+ → 7-dehydrocholesterol + 2 a ferricytochrome b5 + 2 H2O in the cytosol. 5alpha-cholest-7-en-3beta-ol, NADH:oxygen 5-oxidoreductase, encoded by (UNPIN0284CG0130) or (UNPIN0088CG0370).
- 7-dehydrocholesterol + NADPH + H+ → cholesterol + NADP+ in the cytosol. Cholesterol:NADP+ delta7-oxidoreductase, encoded by (UNPIN0485CG0120 and UNPIN0485CG0130) or (UNPIN0544CG0040) or (UNPIN0485CG0120) or (UNPIN0485CG0130).
- 24,25-dihydrolanosterol + 3 dioxygen + 3 a reduced [NADPH-hemoprotein reductase] → 4,4-dimethyl-5-α-cholesta-8,14-dien-3-β-ol + formate + 4 H2O + 3 an oxidized [NADPH-hemoprotein reductase] + H+ in the cytosol. 24,25-dihydrolanosterol 14-demethylase, encoded by UNPIN0136CG0250.
- H+ + 4,4-dimethyl-5-α-cholesta-8,14-dien-3-β-ol + NADPH → 4,4-dimethyl-5α-cholesta-8-en-3β-ol + NADP+ in the cytosol. RXN66-14, encoded by UNPIN0125CG0290.
- 4,4-dimethyl-5α-cholesta-8-en-3β-ol + 3 dioxygen + 6 a ferrocytochrome b5 + 5 H+ → 4α-carboxy-4β-methyl-5α-cholesta-8-en-3β-ol + 6 a ferricytochrome b5 + 4 H2O in the cytosol. C-4 methylsterol oxidase, encoded by UNPIN0655CG0130 and UNPIN0018CG0440.
- 4α-methyl-5α-cholesta-8-en-3-ol + 3 dioxygen + 6 a ferrocytochrome b5 + 5 H+ → 4α-carboxy-5α-cholesta-8-en-3β-ol + 6 a ferricytochrome b5 + 4 H2O in the cytosol. 4α-methyl-cholesta-8-enol 4- monooxygenase, encoded by UNPIN0655CG0130 and UNPIN0018CG0440.

Genes: UNPIN0284CG0130, UNPIN0088CG0370, UNPIN0136CG0250, UNPIN0655CG0130, UNPIN0018CG0440, UNPIN0125CG0290, UNPIN0485CG0120, UNPIN0485CG0130, UNPIN0544CG0040